A KEGG organism pathway
Organism: Arachis ipaensis (Eukaryotes > Plants > Eudicots > Pea family)
Derived from the reference map by orthology, which does not show that the pathway is active here.

[Interactions and regulation (reference wiring, genes placed by orthology)]
107625845 [RAPTOR]/107639623 [RAPTOR]/107639627 [RAPTOR] binds TOR.
TOR binds 107623295 [MLST8].
The complex of 107625845 [RAPTOR]/107639623 [RAPTOR]/107639627 [RAPTOR] + TOR + 107623295 [MLST8] inhibits the complex of 107625614 [ULK2] + 107639650 [ATG13] group (107639650 [ATG13], 107609167 [ATG13], 107630970 [ATG13], 107625563 [ATG13]) + 107641465 [ATG11] + 107626319 [ATG101] by phosphorylation.
The complex of 107625845 [RAPTOR]/107639623 [RAPTOR]/107639627 [RAPTOR] + TOR + 107623295 [MLST8] activates TAP46.
TAP46 activates 107629452 [PPP2C] group (107629452 [PPP2C], 107631931 [PPP2C], 107605543 [PPP2C], 107643459 [PPP2C]).
107629452 [PPP2C] group inhibits the complex of 107625614 [ULK2] + 107639650 [ATG13] group + 107641465 [ATG11] + 107626319 [ATG101] by dephosphorylation.
107625614 [ULK2] activates 107639650 [ATG13] group.
107639650 [ATG13] group binds 107626319 [ATG101] and 107641465 [ATG11].
107641465 [ATG11] binds 107626319 [ATG101].
VPS34 activates 1-Phosphatidyl-D-myo-inositol by phosphorylation.
ATG10 activates 107619474 [ATG12].
APG5 binds 107619474 [ATG12].
107630915 [ATG16L1] binds the complex of 107619474 [ATG12] + APG5.
The complex of 107630915 [ATG16L1] + 107619474 [ATG12] + APG5 indirectly activates 107638630 [GABARAP] group (107638630 [GABARAP], 107635268 [GABARAP], 107636210 [GABARAP], 107619328 [GABARAP], 107629972 [GABARAP], 107629955 [GABARAP], 107614094 [GABARAP]).
The complex of 107630915 [ATG16L1] + 107619474 [ATG12] + APG5 activates ATG3/107625837 [ATG3].
ATG3/107625837 [ATG3] activates 107638630 [GABARAP] group.
107634091 [ATG4] activates 107638630 [GABARAP] group.
107634091 [ATG4] inhibits the complex of 107638630 [GABARAP] group + Phosphatidylethanolamine.
APG7 activates 107619474 [ATG12] and 107638630 [GABARAP] group.

[Genes]
107625845: regulatory-associated protein of TOR 1 [K07204]
107639623: regulatory-associated protein of TOR 1-like isoform X2 [K07204]
107639627: regulatory-associated protein of TOR 1 isoform X1 [K07204]
TOR (107643288): LOW QUALITY PROTEIN: serine/threonine-protein kinase TOR [K07203; EC 2.7.11.1]
107623295: protein LST8 homolog [K08266]
107625614: serine/threonine-protein kinase ATG1c isoform X1 [K08269; EC 2.7.11.1]
107639650: autophagy-related protein 13b-like [K08331]
107609167: autophagy-related protein 13a isoform X1 [K08331]
107630970: autophagy-related protein 13b [K08331]
107625563: autophagy-related protein 13a isoform X1 [K08331]
107626319: autophagy-related protein 101 isoform X1 [K19730]
107641465: autophagy-related protein 11 isoform X1 [K08330]
TAP46 (107605890): PP2A regulatory subunit TAP46 [K17606]
107629452: serine/threonine-protein phosphatase PP2A catalytic subunit [K04382; EC 3.1.3.16]
107631931: serine/threonine-protein phosphatase PP2A-2 catalytic subunit [K04382; EC 3.1.3.16]
107605543: serine/threonine-protein phosphatase PP2A catalytic subunit isoform X1 [K04382; EC 3.1.3.16]
107643459: serine/threonine-protein phosphatase PP2A-2 catalytic subunit [K04382; EC 3.1.3.16]
107645261: autophagy-related protein 9 [K17907]
107625056: autophagy-related protein 9 [K17907]
ATG18B (107641566): autophagy-related protein 18b isoform X1 [K17908]
ATG6 (107623357): beclin-1-like protein isoform X1 [K08334]
VPS34 (107643351): phosphatidylinositol 3-kinase, root isoform [K00914; EC 2.7.1.137]
107630195: phosphoinositide 3-kinase regulatory subunit 4-like [K08333; EC 2.7.11.1]
107644446: phosphoinositide 3-kinase regulatory subunit 4 [K08333; EC 2.7.11.1]
107619474: ubiquitin-like protein ATG12 [K08336]
APG5 (107609589): autophagy protein 5 [K08339]
107630915: autophagy-related protein 16 isoform X1 [K17890]
APG7 (107629673): ubiquitin-like modifier-activating enzyme atg7 [K08337]
ATG10 (107617782): ubiquitin-like-conjugating enzyme ATG10 isoform X1 [K17888]
107625837: autophagy-related protein 3 isoform X1 [K08343]
ATG3 (107629724): autophagy-related protein 3 [K08343]
107638630: autophagy-related protein 8C [K08341]
107635268: autophagy-related protein 8i [K08341]
107636210: autophagy-related protein 8C [K08341]
107619328: autophagy-related protein 8i [K08341]
107629972: autophagy-related protein 8d [K08341]
107629955: autophagy-related protein 8f [K08341]
107614094: autophagy-related protein 8C-like [K08341]
107634091: LOW QUALITY PROTEIN: cysteine protease ATG4-like [K08342; EC 3.4.22.-]

This pathway is Autophagy - other - Arachis ipaensis.
KEGG pathway aip04136
Class: Cellular Processes > Transport and catabolism
